Organism: Cloacibacillus porcorum. Proteins placed by automatic annotation (unreviewed entries).

Member: phosphate propanoyltransferase (EC 2.3.1.222). Genes: BED41_04165 (A0A1B2I331), BED41_08975 (A0A1B2I5E3)
  propanoyl-CoA + phosphate = propanoyl phosphate + CoA [RHEA:28046]

Pathway: 1,2-propanediol degradation (polyol metabolism) in Cloacibacillus porcorum.
